# Cell cycle organisation > DNA replication > elongation > DNA-tracking platform > PCNA sliding clamp loader complex > component RFC2

Organism: Brassica rapa
Source: MapMan bin assignment (PLAZA 5.0)

Genes assigned to this bin (1):
- BraA09t37000Z

Identifier: 13.2.3.4.2.2
Parent bin: Cell cycle organisation > DNA replication > elongation > DNA-tracking platform > PCNA sliding clamp loader complex
